Organism: Beta vulgaris subsp. vulgaris
Source: MapMan bin assignment (MapMan store resource 534)

Genes assigned to this bin (2):
- bv4_090610_tmhx
- bv9_206140_tayh

MapMan bin: Secondary metabolism > terpenoids > mevalonate pathway > acetyl-CoA C-acyltransferase
Identifier: 9.1.1.1
Parent bin: Secondary metabolism > terpenoids > mevalonate pathway
